L-arginine biosynthesis in Thalassospira lohafexi

Class: Amino-acid biosynthesis. Proteins placed by automatic annotation (unreviewed entries).

Sub-pathway: N(2)-acetyl-L-ornithine from L-glutamate
Step 1 of 4: amino-acid N-acetyltransferase (EC 2.3.1.1); glutamate N-acetyltransferase (EC 2.3.1.35). Genes: argJ (COO92_00100, A0A2N3LAS6)
  L-glutamate + acetyl-CoA = N-acetyl-L-glutamate + CoA + H(+) [RHEA:24292]
  N(2)-acetyl-L-ornithine + L-glutamate = N-acetyl-L-glutamate + L-ornithine [RHEA:15349]
Step 2 of 4: acetylglutamate kinase (EC 2.7.2.8). Genes: argB (COO92_09920, A0A2N3L5G9)
  N-acetyl-L-glutamate + ATP = N-acetyl-L-glutamyl 5-phosphate + ADP [RHEA:14629]
Step 3 of 4: N-acetyl-gamma-glutamyl-phosphate reductase (EC 1.2.1.38). Genes: argC (COO92_19310, A0A2N3L1W0)
  N-acetyl-L-glutamate 5-semialdehyde + phosphate + NADP(+) = N-acetyl-L-glutamyl 5-phosphate + NADPH + H(+) [RHEA:21588]
Step 4 of 4: acetylornithine transaminase (EC 2.6.1.11). Genes: argD (COO92_07540, A0A2N3L7M8)
  N(2)-acetyl-L-ornithine + 2-oxoglutarate = N-acetyl-L-glutamate 5-semialdehyde + L-glutamate [RHEA:18049]

Sub-pathway: carbamoyl phosphate from bicarbonate
Step 1 of 1: carbamoyl-phosphate synthase (glutamine-hydrolyzing) (EC 6.3.5.5). Genes: carA (COO92_02150, A0A2N3LBS8)
  hydrogencarbonate + L-glutamine + 2 ATP + H2O = carbamoyl phosphate + L-glutamate + 2 ADP + phosphate + 2 H(+) [RHEA:18633]
  L-glutamine + H2O = L-glutamate + NH4(+) [RHEA:15889]
Step 1 of 1: carbamoyl-phosphate synthase (glutamine-hydrolyzing) (EC 6.3.5.5); carbamoyl-phosphate synthase (ammonia) (EC 6.3.4.16). Genes: carB (COO92_02145, A0A2N3LBQ2)
  hydrogencarbonate + L-glutamine + 2 ATP + H2O = carbamoyl phosphate + L-glutamate + 2 ADP + phosphate + 2 H(+) [RHEA:18633]
  hydrogencarbonate + NH4(+) + 2 ATP = carbamoyl phosphate + 2 ADP + phosphate + 2 H(+) [RHEA:18029]

Sub-pathway: L-arginine from L-ornithine and carbamoyl phosphate
Step 2 of 3: argininosuccinate synthase (EC 6.3.4.5). Genes: argG (COO92_07590, A0A2N3L7C8)
  L-citrulline + L-aspartate + ATP = 2-(N(omega)-L-arginino)succinate + AMP + diphosphate + H(+) [RHEA:10932]
Step 3 of 3: argininosuccinate lyase (EC 4.3.2.1). Genes: argH (COO92_00440, A0A2N3LAL1)
  2-(N(omega)-L-arginino)succinate = fumarate + L-arginine [RHEA:24020]
